DNA damage response > nonhomologous end-joining (NHEJ) repair > LIG4-XRCC4 ligase complex > component XRCC4
Arabidopsis thaliana, MapMan bin assignment (MapMan store resource 532)

Identifier: 14.4.3.2
Parent bin: DNA damage response > nonhomologous end-joining (NHEJ) repair > LIG4-XRCC4 ligase complex

Genes assigned to this bin (1):
- XRCC4 (DNA ligase IV-binding protein)
